A KEGG organism pathway
Organism: Marasmius oreades (fairy-ring mushroom) (Eukaryotes > Fungi > Basidiomycetes > Agaricomycetes)
Derived from the reference map by orthology, which does not show that the pathway is active here.

## Interactions and regulation (reference wiring, genes placed by orthology)
- Key: -> activation, -| inhibition, => induced expression, =| repressed expression, --- binding, -+- dissociation, ..> indirect effect, -/- lost interaction, ... state change.
- SYB1 -> E1B28_008720/E1B28_009271
- SYB1 -> the complex of E1B28_000489 + E1B28_004471/E1B28_007937
- YKT6 -> the complex of E1B28_004471/E1B28_007937 + E1B28_005954/E1B28_001137
- E1B28_001325/E1B28_013489 -> the complex of E1B28_004596 + E1B28_000562 + E1B28_000879
- E1B28_004596 -> the complex of E1B28_009790 + E1B28_000962

## Genes
- E1B28_008720 (66077796): uncharacterized protein [K08486]
- E1B28_009271 (66078347): uncharacterized protein [K08486]
- E1B28_000489 (66069565): uncharacterized protein [K08489]
- E1B28_000879 (66069955): uncharacterized protein [K08490]
- E1B28_000962 (66070038): uncharacterized protein [K08492]
- E1B28_004471 (66073547): uncharacterized protein [K08493]
- E1B28_007937 (66077013): uncharacterized protein [K08493]
- E1B28_001535 (66070611): uncharacterized protein [K08495]
- E1B28_000562 (66069638): uncharacterized protein [K08496]
- E1B28_009790 (66078866): uncharacterized protein [K08497]
- E1B28_005954 (66075030): uncharacterized protein [K08501]
- E1B28_001137 (66070213): uncharacterized protein [K08502]
- E1B28_001325 (66070401): uncharacterized protein [K08504]
- E1B28_013489 (66082564): uncharacterized protein [K08504]
- SYB1 (66075079): SNAP receptor, synaptobrevin [K08513]
- E1B28_006021 (66075097): uncharacterized protein [K08515]
- YKT6 (66075003): palmitoyltransferase [K08516]
- E1B28_004596 (66073672): uncharacterized protein [K08517]

The pathway described above: SNARE interactions in vesicular transport - Marasmius oreades (fairy-ring mushroom)
KEGG pathway more04130
Class: Genetic Information Processing > Folding, sorting and degradation
